Glycerol degradation via glycerol kinase pathway in Candidatus Westeberhardia cardiocondylae

Class: Polyol metabolism. Proteins placed by automatic annotation (unreviewed entries).

Sub-pathway: sn-glycerol 3-phosphate from glycerol
Step 1 of 1: glycerol kinase (EC 2.7.1.30). Genes: glpK (WEOB_167, A0A0H5BWP3)
  glycerol + ATP = sn-glycerol 3-phosphate + ADP + H(+) [RHEA:21644]
